L-proline degradation into L-glutamate in Enhygromyxa salina

Class: Amino-acid degradation. Proteins placed by automatic annotation (unreviewed entries).

Sub-pathway: L-glutamate from L-proline
Step 2 of 2: L-glutamate gamma-semialdehyde dehydrogenase (EC 1.2.1.88). Genes: rocA1 (ENSA5_52500, A0A2S9XG26)
  L-glutamate 5-semialdehyde + NAD(+) + H2O = L-glutamate + NADH + 2 H(+) [RHEA:30235]
